A KEGG organism pathway
Organism: Cricetulus griseus (Chinese hamster) (Eukaryotes > Animals > Mammals > Rodents)
The steps and any description are KEGG's general ones. This genome's genes are matched to them by orthology.

Interactions and regulation (reference wiring, genes placed by orthology):
* Key: -> activation, -| inhibition, => induced expression, =| repressed expression, --- binding, -+- dissociation, ..> indirect effect, -/- lost interaction, ... state change.
* L-Adrenaline -> Adrb2/Adrb3/113834807 [ADRB1]
* Adrb2/Adrb3/113834807 [ADRB1] -> Gnas/103158534 [GNAS]
* Gnas/103158534 [GNAS] -> Adcy5/Adcy6
* Adcy5/Adcy6 -> 3',5'-Cyclic AMP
* 3',5'-Cyclic AMP -> Prkacb/Prkaca
* Prkacb/Prkaca -> Creb1; Kcnma1
* Creb1 => Ren
* L-Noradrenaline -> Adrb2/Adrb3/113834807 [ADRB1]
* Prostaglandin E2 -> Ptger2/Ptger4
* Ptger2/Ptger4 -> Gnas/103158534 [GNAS]
* Adenosine -> Adora1
* Adora1 -> Gnai2/Gnai1/Gnai3
* Gnai2/Gnai1/Gnai3 -| Adcy5/Adcy6
* Adcyap1 -> Adcyap1r1
* Adcyap1r1 -> Gnas/103158534 [GNAS]
* Aqp1 -> Ptger2/Ptger4 (indirect effect)
* Calcium cation -| Adcy5/Adcy6
* Edn1/Edn2/Edn3 -> Ednra
* Ednra -> Gnaq
* Ednra -| Kcnj2
* Gnaq -> Plcb1 group (Plcb1, Plcb3, Plcb2, Plcb4)
* Plcb1 group -> D-myo-Inositol 1,4,5-trisphosphate
* D-myo-Inositol 1,4,5-trisphosphate -> Itpr1/Itpr2/100751775 [ITPR3]
* Agtr1/100755233 [AGTR1] -> Angiotensin II
* Agtr1/100755233 [AGTR1] -> Gnaq
* Calcium cation -> Pde1b/Pde1a/Pde1c; Calml4 group (Calml4, Calm3, Calm2, Calml3, Calml5, Calm1, 100751814 [CALM])
* Calml4 group -> Ppp3cc group (Ppp3cc, Ppp3cb, Ppp3r2, Ppp3r1, 100752571 [PPP3C])
* Nitric oxide -> Gucy1a1 group (Gucy1a1, Gucy1a2, Gucy1b1, 100752832 [GUCY1B])
* Gucy1a1 group -> 3',5'-Cyclic GMP
* 3',5'-Cyclic GMP -| Pde3a/Pde3b
* Nppa -> Npr1
* Npr1 -> 3',5'-Cyclic GMP

Genes:
* Ace3 (100753209): angiotensin-converting enzyme-like protein Ace3 [K01283; EC 3.4.15.1]
* Ace (103158533): angiotensin-converting enzyme [K01283; EC 3.4.15.1]
* Ctsb (100756995): cathepsin B [K01363; EC 3.4.22.1]
* Ren (100763117): renin [K01380; EC 3.4.23.15]
* 100751814: calmodulin-like isoform X2 [K02183]
* Calml4 (100757500): LOW QUALITY PROTEIN: calmodulin-like protein 4 [K02183]
* Calm3 (100762749): calmodulin-3 isoform X2 [K02183]
* Calm2 (100765281): calmodulin-2 isoform X2 [K02183]
* Calml3 (100766751): calmodulin-like protein 3 [K02183]
* Calml5 (100767046): calmodulin-like protein 5 isoform X1 [K02183]
* Calm1 (100771772): calmodulin-1 isoform X2 [K02183]
* 113834807: beta-1 adrenergic receptor [K04141]
* Adrb2 (100758902): beta-2 adrenergic receptor isoform X2 [K04142]
* Adrb3 (100775030): beta-3 adrenergic receptor [K04143]
* Agtr1 (100750798): type-1 angiotensin II receptor [K04166]
* 100755233: type-1A angiotensin II receptor [K04166]
* Ednra (100774176): endothelin-1 receptor isoform X1 [K04197]
* Ptger2 (100774710): prostaglandin E2 receptor EP2 subtype [K04259]
* Ptger4 (100769862): prostaglandin E2 receptor EP4 subtype isoform X2 [K04261]
* Adora1 (100751346): adenosine receptor A1 [K04265]
* Prkacb (100767097): cAMP-dependent protein kinase catalytic subunit beta isoform X2 [K04345; EC 2.7.11.11]
* Prkaca (100768997): cAMP-dependent protein kinase catalytic subunit alpha isoform X2 [K04345; EC 2.7.11.11]
* Ppp3cc (100751412): serine/threonine-protein phosphatase 2B catalytic subunit gamma isoform isoform X6 [K04348; EC 3.1.3.16]
* 100752571: serine/threonine-protein phosphatase 2B catalytic subunit alpha isoform isoform X2 [K04348; EC 3.1.3.16]
* Ppp3cb (100764987): serine/threonine-protein phosphatase 2B catalytic subunit beta isoform isoform X1 [K04348; EC 3.1.3.16]
* Adcyap1r1 (100772260): pituitary adenylate cyclase-activating polypeptide type I receptor isoform X1 [K04587]
* Gnai2 (100689068): guanine nucleotide-binding protein G(i) subunit alpha-2 [K04630]
* Gnai1 (100689070): guanine nucleotide-binding protein G(i) subunit alpha-1 [K04630]
* Gnai3 (100689072): guanine nucleotide-binding protein G(i) subunit alpha [K04630]
* Gnas (100689067): guanine nucleotide-binding protein G(s) subunit alpha [K04632]
* 103158534: neuroendocrine secretory protein 55 [K04632]
* Gnaq (100689066): guanine nucleotide-binding protein G(q) subunit alpha [K04634]
* Cacna1c (100754788): voltage-dependent L-type calcium channel subunit alpha-1C isoform X30 [K04850]
* Cacna1d (100772497): voltage-dependent L-type calcium channel subunit alpha-1D isoform X1 [K04851]
* Cacna1f (100757994): voltage-dependent L-type calcium channel subunit alpha-1F isoform X2 [K04853]
* Cacna1s (100765508): voltage-dependent L-type calcium channel subunit alpha-1S isoform X5 [K04857]
* Kcnma1 (100764731): LOW QUALITY PROTEIN: calcium-activated potassium channel subunit alpha-1 isoform X2 [K04936]
* Itpr1 (100764450): inositol 1,4,5-trisphosphate receptor type 1 isoform X9 [K04958]
* Itpr2 (100758965): inositol 1,4,5-trisphosphate receptor type 2 isoform X2 [K04959]
* 100751775: inositol 1,4,5-trisphosphate receptor type 3 isoform X3 [K04960]
* Kcnj2 (100754461): inward rectifier potassium channel 2 [K04996]
* 100754570: calcium-activated chloride channel regulator 1 [K05027]
* 100754285: calcium-activated chloride channel regulator 2 [K05028]
* 100752277: calcium-activated chloride channel regulator 3A-1-like isoform X2 [K05030]
* 100764333: calcium-activated chloride channel regulator 4A isoform X2 [K05030]
* 100766670: calcium-activated chloride channel regulator 3A-1 isoform X2 [K05030]
* 100767355: calcium-activated chloride channel regulator 3A-1-like isoform X2 [K05030]
* Edn3 (100772506): endothelin-3 [K05227]
* Adcyap1 (100760233): pituitary adenylate cyclase-activating polypeptide [K05262]
* Plcb1 (100751979): 1-phosphatidylinositol 4,5-bisphosphate phosphodiesterase beta-1 isoform X2 [K05858; EC 3.1.4.11]
* Plcb3 (100760134): 1-phosphatidylinositol 4,5-bisphosphate phosphodiesterase beta-3 isoform X2 [K05858; EC 3.1.4.11]
* Plcb2 (100760731): 1-phosphatidylinositol 4,5-bisphosphate phosphodiesterase beta-2 [K05858; EC 3.1.4.11]
* Plcb4 (100770957): 1-phosphatidylinositol 4,5-bisphosphate phosphodiesterase beta-4 isoform X1 [K05858; EC 3.1.4.11]
* Creb1 (100761582): cyclic AMP-responsive element-binding protein 1 isoform X1 [K05870]
* Ppp3r2 (100754314): calcineurin subunit B type 2 [K06268]
* Ppp3r1 (100773706): calcineurin subunit B type 1 isoform X2 [K06268]
* Adcy5 (100765958): LOW QUALITY PROTEIN: adenylate cyclase type 5 isoform X2 [K08045; EC 4.6.1.1]
* Adcy6 (100768368): adenylate cyclase type 6 isoform X1 [K08046; EC 4.6.1.1]
* Agt (100773858): angiotensinogen [K09821]
* Aqp1 (100773231): aquaporin-1 [K09864]
* Gucy1a1 (100768699): guanylate cyclase soluble subunit alpha-1 isoform X1 [K12318; EC 4.6.1.2]
* Gucy1a2 (100769238): guanylate cyclase soluble subunit alpha-2 isoform X3 [K12318; EC 4.6.1.2]
* 100752832: guanylate cyclase soluble subunit beta-2 isoform X2 [K12319; EC 4.6.1.2]
* Gucy1b1 (100772822): guanylate cyclase soluble subunit beta-1 [K12319; EC 4.6.1.2]
* Npr1 (100752423): atrial natriuretic peptide receptor 1 isoform X3 [K12323; EC 4.6.1.2]
* Nppa (100774350): natriuretic peptides A [K12334]
* Pde3b (100775064): cGMP-inhibited 3',5'-cyclic phosphodiesterase B isoform X2 [K13296; EC 3.1.4.17]
* Pde1b (100689193): calcium/calmodulin-dependent 3',5'-cyclic nucleotide phosphodiesterase 1B [K13755; EC 3.1.4.17]
* Pde1a (100762910): calcium/calmodulin-dependent 3',5'-cyclic nucleotide phosphodiesterase 1A [K13755; EC 3.1.4.17]
* Pde1c (100774969): calcium/calmodulin-dependent 3',5'-cyclic nucleotide phosphodiesterase 1C isoform X5 [K13755; EC 3.1.4.17]
* Orai1 (100752394): calcium release-activated calcium channel protein 1 isoform X2 [K16056]
* Edn1 (100768493): endothelin-1 [K16366]
* Edn2 (100754793): endothelin-2 isoform X2 [K16367]
* Pde3a (100774584): cGMP-inhibited 3',5'-cyclic phosphodiesterase A isoform X2 [K19021; EC 3.1.4.17]
* Prkg2 (100765312): cGMP-dependent protein kinase 2 isoform X3 [K19477; EC 2.7.11.12]

Name of this pathway: Renin secretion - Cricetulus griseus (Chinese hamster)
KEGG pathway cge04924
Class: Organismal Systems > Endocrine system

The aspartyl-protease renin is the key regulator of the renin-angiotensin-aldosterone system, which is critically involved in extracellular fluid volume and blood pressure homeostasis of the body. Renin is synthesized, stored in, and released into circulation by the juxtaglomerular (JG) cells of the kidney. Secretion of renin from JG cells at the organ level is controlled by the four main mechanisms: the sympathetic nervous system, the local JG apparatus baroreflex, the macula densa mechanism, and several hormones acting locally within the JG apparatus. Renin secretion at the level of renal JG cells appears to be controlled mainly by classic second messengers, namely cAMP, cGMP, and free cytosolic calcium concentration. While cAMP generally stimulates renin release and the intracellular calcium concentration suppresses the exocytosis of renin, the effects of cGMP in the regulation of the renin system are more complex as it both may stimulate or inhibit renin release.
